# Sphingolipid metabolism - Ferruginibacter lapsinanis
KEGG pathway flp00600
Organism: Ferruginibacter lapsinanis (Prokaryotes > Bacteria > Bacteroidota > Ferruginibacter)
Projected from a reference pathway through KEGG orthologs, so not all of it need apply to this organism.
Only part of this genome's gene assignments is listed here.
Class: Metabolism > Lipid metabolism

Reactions
- Lactosylceramide => Glucosylceramide. Lactosylceramide + H2O <=> Glucosylceramide + D-Galactose (R03355, EC 3.2.1.23). Catalysed by beta-galactosidase: LK994_06900.
